MapMan bin: Protein homeostasis > ubiquitin-proteasome system > ubiquitin-fold protein conjugation > ubiquitin conjugation (ubiquitylation) > ubiquitin-ligase E3 activities > RING-domain E3 ligase activities > RING-HC-class E3 ligase
Species: Daucus carota
Database: MapMan bin assignment (PLAZA 5.0)
Identifier: 19.2.2.1.4.3.2
Parent bin: Protein homeostasis > ubiquitin-proteasome system > ubiquitin-fold protein conjugation > ubiquitin conjugation (ubiquitylation) > ubiquitin-ligase E3 activities > RING-domain E3 ligase activities

Genes assigned to this bin (41):
DCAR_001994, DCAR_004077, DCAR_004083, DCAR_005322, DCAR_007025, DCAR_007457, DCAR_008043, DCAR_009745, DCAR_010970, DCAR_011266, DCAR_011894, DCAR_012453, DCAR_013712, DCAR_015425, DCAR_015706, DCAR_015857, DCAR_016124, DCAR_016587, DCAR_017034, DCAR_017146, DCAR_017870, DCAR_018184, DCAR_018705, DCAR_018906, DCAR_020104,
DCAR_020238, DCAR_021240, DCAR_021512, DCAR_021733, DCAR_021738, DCAR_022096, DCAR_022693, DCAR_023810, DCAR_025406, DCAR_026194, DCAR_026488, DCAR_026490, DCAR_027320, DCAR_029602, DCAR_030746, DCAR_030827
